# Nicotinate and nicotinamide metabolism - Clostridium manihotivorum
KEGG pathway cmah00760
Organism: Clostridium manihotivorum (Prokaryotes > Bacteria > Clostridia > Clostridium)
Projected from a reference pathway through KEGG orthologs, so not all of it need apply to this organism.
Class: Metabolism > Metabolism of cofactors and vitamins

## NAD biosynthesis, aspartate => quinolinate => NAD (module M00115, complete in this genome)
(1) L-Aspartate => Iminoaspartate. L-Aspartate + Oxygen <=> Iminoaspartate + Hydrogen peroxide (R00481, EC 1.4.3.16). Catalysed by L-aspartate oxidase: C1I91_16780.
(2) Iminoaspartate => Quinolinate. Quinolinate + 2 H2O + Orthophosphate <=> Iminoaspartate + Glycerone phosphate (R04292, EC 2.5.1.72). Catalysed by quinolinate synthase: C1I91_16785.
(3) Quinolinate => Nicotinate D-ribonucleotide. Nicotinate D-ribonucleotide + Diphosphate + CO2 <=> Quinolinate + 5-Phospho-alpha-D-ribose 1-diphosphate (R03348, EC 2.4.2.19). Catalysed by nicotinate-nucleotide pyrophosphorylase (carboxylating): nadC (C1I91_16775).
(4) Nicotinate D-ribonucleotide <=> Deamino-NAD+. ATP + Nicotinate D-ribonucleotide <=> Diphosphate + Deamino-NAD+ (R03005, EC 2.7.7.18). Catalysed by nicotinate-nucleotide adenylyltransferase: C1I91_07645.
(5) Deamino-NAD+ => NAD+. ATP + Deamino-NAD+ + L-Glutamine + H2O <=> AMP + Diphosphate + NAD+ + L-Glutamate (R00257, EC 6.3.5.1). Catalysed by NAD+ synthase (glutamine-hydrolysing): C1I91_20660.

## Further reactions
  Nicotinate D-ribonucleotide <=> Nicotinate. Nicotinate D-ribonucleotide + Diphosphate + ADP + Orthophosphate <=> Nicotinate + 5-Phospho-alpha-D-ribose 1-diphosphate + ATP + H2O + H+ (R01724, EC 6.3.4.21). Catalysed by nicotinate phosphoribosyltransferase: C1I91_22075.
  Nicotinate D-ribonucleotide => Nicotinate D-ribonucleoside. Nicotinate D-ribonucleotide + H2O <=> Nicotinate D-ribonucleoside + Orthophosphate (R03346, EC 3.1.3.5). Catalysed by 2',3'-cyclic-nucleotide 2'-phosphodiesterase / 3'-nucleotidase / 5'-nucleotidase: C1I91_20410.
  Nicotinate D-ribonucleoside <=> Nicotinate. Nicotinate D-ribonucleoside + Orthophosphate <=> Nicotinate + alpha-D-Ribose 1-phosphate + H+ (R02295, EC 2.4.2.1). Catalysed by purine-nucleoside phosphorylase: C1I91_02970; purine-nucleoside phosphorylase: deoD (C1I91_27675).
  Deamino-NAD+ => Nicotinate D-ribonucleotide. Deamino-NAD+ + H2O <=> AMP + Nicotinate D-ribonucleotide (R03004, EC 3.6.1.22). Catalysed by NAD+ diphosphatase: C1I91_22780, C1I91_26020.
  NAD+ => Nicotinamide D-ribonucleotide. NAD+ + H2O <=> AMP + Nicotinamide D-ribonucleotide (R00103, EC 3.6.1.22). Catalysed by NAD+ diphosphatase: C1I91_22780, C1I91_26020.
  Nicotinamide D-ribonucleotide <=> NAD+. ATP + Nicotinamide D-ribonucleotide <=> Diphosphate + NAD+ (R00137, EC 2.7.7.18). Catalysed by nicotinate-nucleotide adenylyltransferase: C1I91_07645.
  NAD+ => NADP+. ATP + NAD+ <=> ADP + NADP+ (R00104, EC 2.7.1.23). Catalysed by NAD+ kinase: C1I91_10625.
  NAD+ => Nicotinamide. NAD+ + Histone N6-acetyl-L-lysine + H2O <=> Nicotinamide + Histone-L-lysine + O-Acetyl-ADP-ribose + H+ (R10633, EC 2.3.1.286). Catalysed by NAD-dependent protein deacetylase/lipoamidase: C1I91_27295.
  NAD+ => Nicotinamide. NAD+ + Protein N6-acetyl-L-lysine + H2O <=> Nicotinamide + Protein lysine + O-Acetyl-ADP-ribose + H+ (R10634, EC 2.3.1.286). Catalysed by NAD-dependent protein deacetylase/lipoamidase: C1I91_27295.
  Nicotinamide D-ribonucleotide <=> Nicotinamide. Nicotinamide D-ribonucleotide + Diphosphate <=> Nicotinamide + 5-Phospho-alpha-D-ribose 1-diphosphate (R01271, EC 2.4.2.12). Catalysed by nicotinamide phosphoribosyltransferase: C1I91_10190.
  Nicotinamide D-ribonucleotide => Nicotinamide-beta-riboside. Nicotinamide D-ribonucleotide + H2O <=> Nicotinamide-beta-riboside + Orthophosphate (R02323, EC 3.1.3.5). Catalysed by 2',3'-cyclic-nucleotide 2'-phosphodiesterase / 3'-nucleotidase / 5'-nucleotidase: C1I91_20410.
  Nicotinamide-beta-riboside <=> Nicotinamide. Nicotinamide-beta-riboside + Orthophosphate <=> Nicotinamide + alpha-D-Ribose 1-phosphate (R02294, EC 2.4.2.1). Catalysed by purine-nucleoside phosphorylase: C1I91_02970; purine-nucleoside phosphorylase: deoD.

## Modules complete in this genome
  NAD biosynthesis, aspartate => quinolinate => NAD (M00115)
